Organism: Pollutimonas harenae. Proteins placed by automatic annotation (unreviewed entries).

Sub-pathway: L-leucine from 3-methyl-2-oxobutanoate
Step 1 of 4: 2-isopropylmalate synthase (EC 2.3.3.13). Genes: leuA (H0A62_02555, A0A853H2U0)
  3-methyl-2-oxobutanoate + acetyl-CoA + H2O = (2S)-2-isopropylmalate + CoA + H(+) [RHEA:21524]
Step 2 of 4: 3-isopropylmalate dehydratase (EC 4.2.1.33). Genes: leuC (H0A62_00500, A0A853GPH7), leuD (H0A62_00495, A0A853GTF8), leuC (H0A62_09675, A0A853H0L6), leuD (H0A62_09680, A0A853H5R6)
  (2R,3S)-3-isopropylmalate = (2S)-2-isopropylmalate [RHEA:32287]
Step 3 of 4: 3-isopropylmalate dehydrogenase (EC 1.1.1.85). Genes: leuB (H0A62_09685, A0A853H6Z7)
  (2R,3S)-3-isopropylmalate + NAD(+) = 4-methyl-2-oxopentanoate + CO2 + NADH [RHEA:32271]
Step 4 of 4: branched-chain-amino-acid transaminase (EC 2.6.1.42). Genes: ilvE (H0A62_07025, A0A853H5G6)
  L-isoleucine + 2-oxoglutarate = (S)-3-methyl-2-oxopentanoate + L-glutamate [RHEA:24801]
  L-valine + 2-oxoglutarate = 3-methyl-2-oxobutanoate + L-glutamate [RHEA:24813]
  L-leucine + 2-oxoglutarate = 4-methyl-2-oxopentanoate + L-glutamate [RHEA:18321]

Pathway: L-leucine biosynthesis (amino-acid biosynthesis) in Pollutimonas harenae.
